A KEGG organism pathway
Organism: Cyanobacterium sp. HL-69 (Prokaryotes > Bacteria > Cyanobacteriota > Cyanobacterium)
Derived from the reference map by orthology, which does not show that the pathway is active here.

[Reactions]
  1D-myo-Inositol 3-phosphate => myo-Inositol. 1D-myo-Inositol 3-phosphate + H2O <=> myo-Inositol + Orthophosphate (R01187, EC 3.1.3.25). Catalysed by myo-inositol-1(or 4)-monophosphatase: hisH2 (AA637_01530), suhB (AA637_13615).
  Inositol 1-phosphate => myo-Inositol. Inositol 1-phosphate + H2O <=> myo-Inositol + Orthophosphate (R01185, EC 3.1.3.25). Catalysed by myo-inositol-1(or 4)-monophosphatase: hisH2, suhB.
  Glycerone phosphate => D-Glyceraldehyde 3-phosphate. D-Glyceraldehyde 3-phosphate <=> Glycerone phosphate (R01015, EC 5.3.1.1). Catalysed by triosephosphate isomerase (TIM): tpiA (AA637_03885).
  myo-Inositol 4-phosphate => myo-Inositol. myo-Inositol 4-phosphate + H2O <=> myo-Inositol + Orthophosphate (R01186, EC 3.1.3.25). Catalysed by myo-inositol-1(or 4)-monophosphatase: hisH2, suhB.

Name of this pathway: Inositol phosphate metabolism - Cyanobacterium sp. HL-69
KEGG pathway cyl00562
Class: Metabolism > Carbohydrate metabolism
